Glutathione biosynthesis in Legionella drozanskii LLAP-1

Class: Sulfur metabolism. Proteins placed by automatic annotation (unreviewed entries).

Sub-pathway: glutathione from L-cysteine and L-glutamate
Step 2 of 2: glutathione synthase (EC 6.3.2.3). Genes: gshB (Ldro_2320, A0A0W0SRM2)
  gamma-L-glutamyl-L-cysteine + glycine + ATP = glutathione + ADP + phosphate + H(+) [RHEA:13557]
